L-cysteine biosynthesis in Nitratiruptor tergarcus DSM 16512

Class: Amino-acid biosynthesis. Proteins placed by automatic annotation (unreviewed entries).

Sub-pathway: L-cysteine from L-serine
Step 2 of 2: cysteine synthase (EC 2.5.1.47). Genes: SAMN05660197_0022 (A0A1W1WPY1)
  O-acetyl-L-serine + hydrogen sulfide = L-cysteine + acetate [RHEA:14829]
